Mitochondrial fatty acid beta-oxidation in Camarhynchus parvulus

Class: Lipid metabolism. Proteins placed by automatic annotation (unreviewed entries).

Member: medium-chain acyl-CoA dehydrogenase (EC 1.3.8.7). Genes: ACADM (A0A8C3N9B4)
  hexanoyl-CoA + oxidized [electron-transfer flavoprotein] + H(+) = (2E)-hexenoyl-CoA + reduced [electron-transfer flavoprotein] [RHEA:43464]
  oxidized [electron-transfer flavoprotein] + hexadecanoyl-CoA + H(+) = (2E)-hexadecenoyl-CoA + reduced [electron-transfer flavoprotein] [RHEA:43448]
  tetradecanoyl-CoA + oxidized [electron-transfer flavoprotein] + H(+) = (2E)-tetradecenoyl-CoA + reduced [electron-transfer flavoprotein] [RHEA:47316]
  dodecanoyl-CoA + oxidized [electron-transfer flavoprotein] + H(+) = (2E)-dodecenoyl-CoA + reduced [electron-transfer flavoprotein] [RHEA:47296]
  a medium-chain 2,3-saturated fatty acyl-CoA + oxidized [electron-transfer flavoprotein] + H(+) = a medium-chain (2E)-enoyl-CoA + reduced [electron-transfer flavoprotein] [RHEA:14477]
  pentanoyl-CoA + oxidized [electron-transfer flavoprotein] + H(+) = (2E)-pentenoyl-CoA + reduced [electron-transfer flavoprotein] [RHEA:43456]
  decanoyl-CoA + oxidized [electron-transfer flavoprotein] + H(+) = (2E)-decenoyl-CoA + reduced [electron-transfer flavoprotein] [RHEA:48176]
  octanoyl-CoA + oxidized [electron-transfer flavoprotein] + H(+) = (2E)-octenoyl-CoA + reduced [electron-transfer flavoprotein] [RHEA:48180]
Member: long-chain-acyl-CoA dehydrogenase (EC 1.3.8.8). Genes: ACADL (A0A8C3M5P7)
  hexanoyl-CoA + oxidized [electron-transfer flavoprotein] + H(+) = (2E)-hexenoyl-CoA + reduced [electron-transfer flavoprotein] [RHEA:43464]
  oxidized [electron-transfer flavoprotein] + hexadecanoyl-CoA + H(+) = (2E)-hexadecenoyl-CoA + reduced [electron-transfer flavoprotein] [RHEA:43448]
  tetradecanoyl-CoA + oxidized [electron-transfer flavoprotein] + H(+) = (2E)-tetradecenoyl-CoA + reduced [electron-transfer flavoprotein] [RHEA:47316]
  dodecanoyl-CoA + oxidized [electron-transfer flavoprotein] + H(+) = (2E)-dodecenoyl-CoA + reduced [electron-transfer flavoprotein] [RHEA:47296]
  decanoyl-CoA + oxidized [electron-transfer flavoprotein] + H(+) = (2E)-decenoyl-CoA + reduced [electron-transfer flavoprotein] [RHEA:48176]
  octanoyl-CoA + oxidized [electron-transfer flavoprotein] + H(+) = (2E)-octenoyl-CoA + reduced [electron-transfer flavoprotein] [RHEA:48180]
  eicosanoyl-CoA + oxidized [electron-transfer flavoprotein] + H(+) = (2E)-eicosenoyl-CoA + reduced [electron-transfer flavoprotein] [RHEA:47236]
  oxidized [electron-transfer flavoprotein] + (9Z)-octadecenoyl-CoA + H(+) = (2E,9Z)-octadecadienoyl-CoA + reduced [electron-transfer flavoprotein] [RHEA:47300]
  octadecanoyl-CoA + oxidized [electron-transfer flavoprotein] + H(+) = (2E)-octadecenoyl-CoA + reduced [electron-transfer flavoprotein] [RHEA:47240]
  a long-chain 2,3-saturated fatty acyl-CoA + oxidized [electron-transfer flavoprotein] + H(+) = a long-chain (2E)-enoyl-CoA + reduced [electron-transfer flavoprotein] [RHEA:17721]
  (5Z)-tetradecenoyl-CoA + oxidized [electron-transfer flavoprotein] + H(+) = (2E,5Z)-tetradecadienoyl-CoA + reduced [electron-transfer flavoprotein] [RHEA:47448]
  docosanoyl-CoA + oxidized [electron-transfer flavoprotein] + H(+) = (2E)-docosenoyl-CoA + reduced [electron-transfer flavoprotein] [RHEA:47228]
  tetracosanoyl-CoA + oxidized [electron-transfer flavoprotein] + H(+) = (2E)-tetracosenoyl-CoA + reduced [electron-transfer flavoprotein] [RHEA:47232]
